Gluconeogenesis in Salinigranum rubrum GX10

Genome GCF_002906575.1 (Euryarchaeota); 3 of 6 orthologous groups present.

- PpsA, Phosphoenolpyruvate synthase/pyruvate phosphate dikinase (COG0574; EC 2.7.9.1;EC 2.7.9.2): C2R22_RS05315 (WP_103424835.1, 770 aa)
  pyruvate + phosphate + ATP = phosphoenolpyruvate + AMP + diphosphate + H(+); pyruvate + ATP + H2O = phosphoenolpyruvate + AMP + phosphate + 2 H(+)
- Fbp, Fructose-1,6-bisphosphatase (COG0158; EC 3.1.3.11): C2R22_RS08910 (WP_103425441.1, 294 aa)
  beta-D-fructose 1,6-bisphosphate + H2O = beta-D-fructose 6-phosphate + phosphate
- SuhB, Archaeal fructose-1,6-bisphosphatase (COG0483; EC 3.1.3.11): C2R22_RS12490 (WP_216824724.1, 288 aa), C2R22_RS12680 (WP_103426079.1, 271 aa)
  beta-D-fructose 1,6-bisphosphate + H2O = beta-D-fructose 6-phosphate + phosphate
Not found in this genome: PckA (COG1866), PckG (COG1274), FbpC (COG3855)
